Mismatch repair - Siansivirga zeaxanthinifaciens
KEGG pathway sze03430
Organism: Siansivirga zeaxanthinifaciens (Prokaryotes > Bacteria > Bacteroidota > Siansivirga)
Projected from a reference pathway through KEGG orthologs, so not all of it need apply to this organism.
Only part of this genome's gene assignments is listed here.
Class: Genetic Information Processing > Replication and repair

DNA mismatch repair (MMR) is a highly conserved biological pathway that plays a key role in maintaining genomic stability. MMR corrects DNA mismatches generated during DNA replication, thereby preventing mutations from becoming permanent in dividing cells. MMR also suppresses homologous recombination and was recently shown to play a role in DNA damage signaling. Defects in MMR are associated with genome-wide instability, predisposition to certain types of cancer including HNPCC, resistance to certain chemotherapeutic agents, and abnormalities in meiosis and sterility in mammalian systems. The Escherichia coli MMR pathway has been extensively studied and is well characterized. In E. coli, the mismatch-activated MutS-MutL-ATP complex licenses MutH to incise the nearest unmethylated GATC sequence. UvrD and an exonuclease generate a gap. This gap is filled by pol III and DNA ligase. The GATC sites are then methylated by Dam. Several human MMR proteins have been identified based on their homology to E. coli MMR proteins. These include human homologs of MutS and MutL. Although E. coli MutS and MutL proteins are homodimers, human MutS and MutL homologs are heterodimers. The role of hemimethylated dGATC sites as a signal for strand discrimination is not conserved from E. coli to human. Human MMR is presumed to be nick-directed in vivo, and is thought to discriminate daughter and template strands using a strand-specific nick.

## Genes
  AW14_13880: DNA ligase [K01972; EC 6.5.1.2]
  AW14_02090: DNA polymerase III subunit alpha [K02337; EC 2.7.7.7]
  AW14_10110: DNA polymerase III subunit beta [K02338; EC 2.7.7.7]
  AW14_11315: DNA polymerase III subunit delta [K02340; EC 2.7.7.7]
  AW14_03760: DNA polymerase III subunit delta' [K02341; EC 2.7.7.7]
  AW14_07060: DNA polymerase III subunit epsilon [K02342; EC 2.7.7.7]
  AW14_10175: DNA polymerase III subunit epsilon [K02342; EC 2.7.7.7]
  AW14_10815: exonuclease [K02342; EC 2.7.7.7]
  AW14_11255: DNA polymerase III subunit gamma/tau [K02343; EC 2.7.7.7]
  AW14_11555: ATP-dependent DNA helicase [K03657; EC 5.6.2.4]
  AW14_04835: recombinase RecJ [K07462; EC 3.1.-.-]
